Organism: Nonomuraea muscovyensis. Proteins placed by automatic annotation (unreviewed entries).

Sub-pathway: sulfite from sulfate
Step 1 of 3: sulfate adenylyltransferase (EC 2.7.7.4). Genes: cysN (FHU36_001584, A0A7X0C083)
  sulfate + ATP + H(+) = adenosine 5'-phosphosulfate + diphosphate [RHEA:18133]
Step 2 of 3: adenylyl-sulfate kinase (EC 2.7.1.25). Genes: cysC (FHU36_001571, A0A7X0EUR6)
  adenosine 5'-phosphosulfate + ATP = 3'-phosphoadenylyl sulfate + ADP + H(+) [RHEA:24152]

Pathway: hydrogen sulfide biosynthesis (sulfur metabolism) in Nonomuraea muscovyensis.
